Organism: Homo sapiens
Evidence: text mining, prediction, high-throughput screens or automatic expansion of pathway diagrams; not curated as such by hand

Text-mined or predicted regulation:
Transcription factors without a cited paper, each regulates transcription of [this gene product]: BRF2 [ReMap, DoRothEA confidence D]; CTCF [PAZAR, DoRothEA confidence D]

Intercellular roles and location: cell surface, plasma membrane, receptor, transmembrane

Target: OR13G1
Identifier: Q8NGZ3
Protein name: Olfactory receptor 13G1